Phenylalanine, tyrosine and tryptophan biosynthesis - Castanea sativa (European chestnut)
KEGG pathway csaa00400
Organism: Castanea sativa (European chestnut) (Eukaryotes > Plants > Eudicots > Beech family)
Derived from the reference map by orthology, which does not show that the pathway is active here.
Only part of this genome's gene assignments is listed here.
Class: Metabolism > Amino acid metabolism

Shikimate pathway, phosphoenolpyruvate + erythrose-4P => chorismate (module M00022, complete in this genome)
(1) Phosphoenolpyruvate + D-Erythrose 4-phosphate => 2-Dehydro-3-deoxy-D-arabino-heptonate 7-phosphate. Reaction R01826.
(2) 2-Dehydro-3-deoxy-D-arabino-heptonate 7-phosphate => 3-Dehydroquinate. 2-Dehydro-3-deoxy-D-arabino-heptonate 7-phosphate <=> 3-Dehydroquinate + Orthophosphate (R03083, EC 4.2.3.4). Catalysed by 3-dehydroquinate synthase: 142624418.
(3) 3-Dehydroquinate <=> 3-Dehydroshikimate. 3-Dehydroquinate <=> 3-Dehydroshikimate + H2O (R03084, EC 4.2.1.10). Catalysed by 3-dehydroquinate dehydratase / shikimate dehydrogenase: 142628033.
(4) 3-Dehydroshikimate <=> Shikimate. Shikimate + NADP+ <=> 3-Dehydroshikimate + NADPH + H+ (R02413, EC 1.1.1.25). Catalysed by 3-dehydroquinate dehydratase / shikimate dehydrogenase: 142628033.
(5) Shikimate => Shikimate 3-phosphate. Reaction R02412.
(6) Shikimate 3-phosphate <=> 5-O-(1-Carboxyvinyl)-3-phosphoshikimate. Phosphoenolpyruvate + Shikimate 3-phosphate <=> Orthophosphate + 5-O-(1-Carboxyvinyl)-3-phosphoshikimate (R03460, EC 2.5.1.19). Catalysed by 3-phosphoshikimate 1-carboxyvinyltransferase: 142639156.
(7) 5-O-(1-Carboxyvinyl)-3-phosphoshikimate => Chorismate. 5-O-(1-Carboxyvinyl)-3-phosphoshikimate <=> Chorismate + Orthophosphate (R01714, EC 4.2.3.5). Catalysed by chorismate synthase: 142640471.

Tryptophan biosynthesis, chorismate => tryptophan (module M00023, complete in this genome)
(1) Chorismate => Anthranilate. Chorismate + Ammonia <=> Anthranilate + Pyruvate + H2O (R00985, EC 4.1.3.27). Catalysed by anthranilate synthase component I: 142640879; anthranilate synthase component II: 142635151. Alternatively: Chorismate + L-Glutamine <=> Anthranilate + Pyruvate + L-Glutamate (R00986, EC 4.1.3.27). Catalysed by anthranilate synthase component I: 142640879; anthranilate synthase component II: 142635151.
(2) Anthranilate <=> N-(5-Phospho-D-ribosyl)anthranilate. Reaction R01073.
(3) N-(5-Phospho-D-ribosyl)anthranilate <=> 1-(2-Carboxyphenylamino)-1-deoxy-D-ribulose 5-phosphate. Reaction R03509.
(4) 1-(2-Carboxyphenylamino)-1-deoxy-D-ribulose 5-phosphate <=> Indoleglycerol phosphate. Reaction R03508.
(5) Indoleglycerol phosphate <=> L-Tryptophan. L-Serine + Indoleglycerol phosphate <=> L-Tryptophan + D-Glyceraldehyde 3-phosphate + H2O (R02722, EC 4.2.1.20). Catalysed by tryptophan synthase alpha chain: 142611676; tryptophan synthase beta chain: 142609441.

Tyrosine biosynthesis, chorismate => arogenate => tyrosine (module M00040, complete in this genome)
(1) Chorismate <=> Prephenate (R01715, EC 5.4.99.5). Catalysed by chorismate mutase: 142627598.
(2) Prephenate => L-Arogenate. Oxaloacetate + L-Arogenate <=> L-Aspartate + Prephenate (R01731, EC 2.6.1.78). Catalysed by bifunctional aspartate aminotransferase and glutamate/aspartate-prephenate aminotransferase: 142624648.
(3) L-Arogenate => L-Tyrosine. L-Arogenate + NADP+ <=> L-Tyrosine + CO2 + NADPH + H+ (R00733, EC 1.3.1.78). Catalysed by arogenate dehydrogenase (NADP+), plant: 142622151.

Further reactions
- Phenylpyruvate <=> L-Phenylalanine. L-Phenylalanine + 2-Oxoglutarate <=> Phenylpyruvate + L-Glutamate (R00694, EC 2.6.1.1, 2.6.1.5). Catalysed by aspartate aminotransferase, chloroplastic: 142621876; tyrosine aminotransferase: 142641794; aspartate aminotransferase, cytoplasmic: 142613551; bifunctional aspartate aminotransferase and glutamate/aspartate-prephenate aminotransferase: 142624648.
- 3-(4-Hydroxyphenyl)pyruvate <=> L-Tyrosine. L-Tyrosine + 2-Oxoglutarate <=> 3-(4-Hydroxyphenyl)pyruvate + L-Glutamate (R00734, EC 2.6.1.1, 2.6.1.5). Catalysed by aspartate aminotransferase, chloroplastic: 142621876; tyrosine aminotransferase: 142641794; aspartate aminotransferase, cytoplasmic: 142613551; bifunctional aspartate aminotransferase and glutamate/aspartate-prephenate aminotransferase: 142624648.
- Prephenate => L-Arogenate. L-Arogenate + 2-Oxoglutarate <=> Prephenate + L-Glutamate (R07276, EC 2.6.1.79). Catalysed by bifunctional aspartate aminotransferase and glutamate/aspartate-prephenate aminotransferase: 142624648.
- Indoleglycerol phosphate <=> Indole. Indoleglycerol phosphate <=> Indole + D-Glyceraldehyde 3-phosphate (R02340, EC 4.2.1.20). Catalysed by tryptophan synthase alpha chain: 142611676; tryptophan synthase beta chain: 142609441.
- Indole => L-Tryptophan. L-Serine + Indole <=> L-Tryptophan + H2O (R00674, EC 4.2.1.20). Catalysed by tryptophan synthase alpha chain: 142611676; tryptophan synthase beta chain: 142609441.

Modules complete in this genome
- Shikimate pathway, phosphoenolpyruvate + erythrose-4P => chorismate (M00022)
- Tryptophan biosynthesis, chorismate => tryptophan (M00023)
- Tyrosine biosynthesis, chorismate => arogenate => tyrosine (M00040)
